Gluconeogenesis in Candidatus Pacearchaeota archaeon

Genome GCA_026016245.1 (Other_Archaea); 1 of 6 orthologous groups present.

- PpsA, Phosphoenolpyruvate synthase/pyruvate phosphate dikinase (COG0574; EC 2.7.9.1;EC 2.7.9.2): IB618_00615 (UZE94064.1, 804 aa)
Not found in this genome: PckA (COG1866), PckG (COG1274), Fbp (COG0158), FbpC (COG3855), SuhB (COG0483)
